A KEGG organism pathway
Organism: Sphingomonas hankookensis (Prokaryotes > Bacteria > Alphaproteobacteria > Sphingomonas)
The steps and any description are KEGG's general ones. This genome's genes are matched to them by orthology.

Genes:
* PPZ50_06115: glycoside hydrolase family 2 TIM barrel-domain containing protein [K01190; EC 3.2.1.23]
* PPZ50_06145: family 20 glycosylhydrolase [K12373; EC 3.2.1.52]
* PPZ50_06140: glycoside hydrolase family 2 protein [K01192; EC 3.2.1.25]
* PPZ50_04065: alpha-L-fucosidase [K01206; EC 3.2.1.51]
* PPZ50_06120: alpha-L-fucosidase [K01206; EC 3.2.1.51]
* PPZ50_06185: N(4)-(beta-N-acetylglucosaminyl)-L-asparaginase [K01444; EC 3.5.1.26]

Name of this pathway: Other glycan degradation - Sphingomonas hankookensis
KEGG pathway shan00511
Class: Metabolism > Glycan biosynthesis and metabolism
